Styrene degradation - Arcobacter aquimarinus
KEGG pathway aaqi00643
Organism: Arcobacter aquimarinus (Prokaryotes > Bacteria > Campylobacterota > Arcobacter)
Genes are placed on KEGG's reference pathway by orthology. The organism may not use every step.
Class: Metabolism > Xenobiotics biodegradation and metabolism

Reactions:
3-Vinylcatechol => 2-Hydroxy-6-oxoocta-2,4,7-trienoate. 3-Vinylcatechol + Oxygen <=> 2-Hydroxy-6-oxoocta-2,4,7-trienoate (R05404, EC 1.13.11.2). Catalysed by catechol 2,3-dioxygenase: dmpB (AAQM_0977).
2-Hydroxy-6-oxoocta-2,4,7-trienoate => Acrylic acid + 2-Hydroxy-2,4-pentadienoate. 2-Hydroxy-6-oxoocta-2,4,7-trienoate + H2O <=> 2-Hydroxy-2,4-pentadienoate + Acrylic acid (R05362, EC 3.7.1.9). Catalysed by 2-hydroxymuconate-semialdehyde hydrolase: bphD (AAQM_0986).
